Organism: Pikeienuella piscinae RR4-56, genome GCF_011044155.1 (Alphaproteobacteria); 5 of 13 orthologous groups of one pathway present.

- PanE, Ketopantoate reductase (COG1893; EC 1.1.1.169): G5B40_RS02115 (WP_211907392.1, 311 aa), G5B40_RS09480 (WP_211907438.1, 313 aa)
  (R)-pantoate + NADP(+) = 2-dehydropantoate + NADPH + H(+)
- GadA, Aspartate 1-decarboxylase (COG0076; EC 4.1.1.11): G5B40_RS02020 (WP_165094399.1, 464 aa), G5B40_RS02805 (WP_165094709.1, 489 aa), G5B40_RS10985 (WP_165098466.1, 421 aa)
  L-aspartate + H(+) = beta-alanine + CO2
- CoaBC, Phosphopantothenoylcysteine synthetase (COG0452; EC 4.1.1.36;EC 6.3.2.5): G5B40_RS13720 (WP_165099657.1, 405 aa)
  N-[(R)-4-phosphopantothenoyl]-L-cysteine + H(+) = (R)-4'-phosphopantetheine + CO2; (R)-4'-phosphopantothenate + L-cysteine + CTP = N-[(R)-4-phosphopantothenoyl]-L-cysteine + CMP + diphosphate + H(+)
- CoaD, Phosphopantetheine adenylyltransferase (COG0669; EC 2.7.7.3): G5B40_RS02960 (WP_165094782.1, 164 aa)
  (R)-4'-phosphopantetheine + ATP + H(+) = 3'-dephospho-CoA + diphosphate
- CoaE, Dephospho-CoA kinase (COG0237; EC 2.7.1.24): G5B40_RS13000 (WP_165099347.1, 200 aa)
  3'-dephospho-CoA + ATP = ADP + CoA + H(+)
Not found in this genome: PanB (COG0413), PanD (COG0853), PanC (COG0414), aPPS (COG1701), CoaA (COG1072), PanK (COG5146), PoK (COG1829), CAB4 (COG1019)

Pathway or system: Pantothenate/CoA biosynthesis.
